Organism: Rhodotorula graminis WP1. Proteins placed by automatic annotation (unreviewed entries).

Sub-pathway: prephenate from chorismate
Step 1 of 1: chorismate mutase (EC 5.4.99.5). Genes: RHOBADRAFT_39345 (A0A0P9GY20)
  chorismate = prephenate [RHEA:13897]

Pathway: prephenate biosynthesis (metabolic intermediate biosynthesis) in Rhodotorula graminis WP1.
